# Homologous recombination - Streptomyces armeniacus
KEGG pathway sarm03440
Organism: Streptomyces armeniacus (Prokaryotes > Bacteria > Actinomycetota > Streptomyces)
The steps and any description are KEGG's general ones. This genome's genes are matched to them by orthology.
Class: Genetic Information Processing > Replication and repair

Homologous recombination (HR) is essential for the accurate repair of DNA double-strand breaks (DSBs), potentially lethal lesions. HR takes place in the late S-G2 phase of the cell cycle and involves the generation of a single-stranded region of DNA, followed by strand invasion, formation of a Holliday junction, DNA synthesis using the intact strand as a template, branch migration and resolution. It is investigated that RecA/Rad51 family proteins play a central role. The breast cancer susceptibility protein Brca2 and the RecQ helicase BLM (Bloom syndrome mutated) are tumor suppressors that maintain genome integrity, at least in part, through HR.

Genes:
DVA86_24420: single-stranded DNA-binding protein [K03111]
DVA86_31065: single-stranded DNA-binding protein [K03111]
DVA86_13370: DNA replication/repair protein RecF [K03629]
DVA86_19850: DNA repair protein RecO [K03584]
DVA86_17335: recombination protein RecR [K06187]
recA (DVA86_26090): (GenBank) recombinase RecA [K03553]
DVA86_31635: DNA polymerase I [K02335; EC 2.7.7.7]
DVA86_06620: Holliday junction branch migration protein RuvA [K03550]
DVA86_06625: Holliday junction branch migration DNA helicase RuvB [K03551; EC 5.6.2.4]
DVA86_06615: crossover junction endodeoxyribonuclease RuvC [K01159; EC 3.1.21.10]
DVA86_11580: ATP-dependent DNA helicase RecG [K03655; EC 5.6.2.4]
DVA86_12125: ATP-dependent RecD-like DNA helicase [K03581; EC 3.1.11.5]
DVA86_08430: DNA polymerase III subunit alpha [K02337; EC 2.7.7.7]
DVA86_13380: DNA polymerase III subunit beta [K02338; EC 2.7.7.7]
holA (DVA86_14545): (GenBank) DNA polymerase III subunit delta [K02340; EC 2.7.7.7]
DVA86_14285: DNA polymerase III subunit delta' [K02341; EC 2.7.7.7]
DVA86_17720: DEDDh family exonuclease [K02342; EC 2.7.7.7]
DVA86_23200: DNA polymerase III [K02342; EC 2.7.7.7]
DVA86_06870: primosomal protein N' [K04066; EC 5.6.2.4]
